Gut microbiome atlas model msp_1053: Valine, leucine and isoleucine biosynthesis
Organism: unclassified Clostridiales Family XIII. Incertae Sedis (metagenomic species pangenome msp_1053)
12 reactions.
The model file names no subsystems; reactions are grouped by the subsystem or pathway that their identifiers have in BiGG, VMH, KEGG or MetaCyc, so a group may be only a fragment of its pathway.

- NADH + CO2 + 2-Oxobutyrate <=> NAD + D-erythro-3-Methylmalate in the cytosol. rxn00735 (EC 1.1.1.85), no gene assigned.
- H2O + Citraconate <=> D-erythro-3-Methylmalate in the cytosol. rxn02751, no gene assigned.
- H2O + Acetyl-CoA + 3-Methyl-2-oxobutanoate => CoA + H+ + 2-Isopropylmalate in the cytosol. 3-Carboxy-3-hydroxy-4-methylpentanoate 3-methyl-2-oxobutanoate-lyase (EC 2.3.3.13, 4.1.3.12), no gene assigned.
- 2-Isopropylmalate <=> H2O + 2-Isopropylmaleate in the cytosol. 2-Isopropylmalate hydro-lyase (EC 4.2.1.33), no gene assigned.
- 3-Isopropylmalate <=> H2O + 2-Isopropylmaleate in the cytosol. 3-Isopropylmalate hydro-lyase (EC 4.2.1.33), no gene assigned.
- D-Citramalate <=> H2O + Citraconate in the cytosol. (R)-2-Methylmalate hydro-lyase (EC 4.2.1.35), no gene assigned.
- NAD + 3-Isopropylmalate <=> NADH + H+ + 2-isopropyl-3-oxosuccinate in the cytosol. 3-Isopropylmalate:NAD+ oxidoreductase (EC 1.1.1.85), no gene assigned.
- NADPH + H+ + 2-Oxo-3-hydroxyisovalerate => NADP + 2,3-Dihydroxy-isovalerate in the cytosol. (R)-2,3-Dihydroxy-3-methylbutanoate:NADP+ oxidoreductase (EC 1.1.1.86), no gene assigned.
- Pyruvate + H+ + 2-Oxobutyrate => CO2 + 2-Aceto-2-hydroxybutanoate in the cytosol. 2-aceto-2-hydroxybutanoate synthase (EC 4.1.3.18), no gene assigned.
- 2-Aceto-2-hydroxybutanoate <=> (R)-3-Hydroxy-3-methyl-2-oxopentanoate in the cytosol. (S)-2-Aceto-2-hydroxybutanoate:NADP+ oxidoreductase (isomerizing) (EC 1.1.1.86, 5.4.99.3), no gene assigned.
- NADPH + H+ + (R)-3-Hydroxy-3-methyl-2-oxopentanoate => NADP + 2,3-Dihydroxy-3-methylvalerate in the cytosol. (R)-2,3-Dihydroxy-3-methylpentanoate:NADP+ oxidoreductase (EC 1.1.1.86), no gene assigned.
- 2,3-Dihydroxy-3-methylvalerate => H2O + 3MOP in the cytosol. (R)-2,3-Dihydroxy-3-methylpentanoate hydro-lyase (EC 4.2.1.9), no gene assigned.